Organism: Homo sapiens
Evidence: text mining, prediction, high-throughput screens or automatic expansion of pathway diagrams; not curated as such by hand

Text-mined or predicted regulation:
- Transcription factors without a cited paper, each regulates transcription of [this gene product]: CDX2, CUX1, ESRRA, NCOA1, PPARG, ZBTB11 [ReMap, DoRothEA confidence D]; CEBPA, CTCF, E2F4, EGR1, ESR1, FOXA1, HNF4A, TFAP2C [PAZAR, DoRothEA confidence D]; STAT1 [PAZAR, ReMap, DoRothEA confidence B]

Target: AP3S2
Identifier: P59780
Protein name: AP-3 complex subunit sigma-2